Organism: Hydrogenophaga PBC, genome GCF_000263795.2 (Betaproteobacteria); 7 of 13 orthologous groups of one pathway present.

- PanB, Ketopantoate hydroxymethyltransferase (COG0413; EC 2.1.2.11): Q5W_RS16465 (WP_069902978.1, 291 aa)
- PanE, Ketopantoate reductase (COG1893; EC 1.1.1.169): Q5W_RS21290 (WP_009519320.1, 338 aa)
- PanD, Aspartate 1-decarboxylase (COG0853; EC 4.1.1.11): Q5W_RS06720 (WP_009516299.1, 124 aa)
- PanC, Pantothenate synthetase (pantoate--beta-alanine ligase, AMP-forming) (COG0414; EC 6.3.2.1): Q5W_RS16470 (WP_009520611.1, 283 aa)
- CoaBC, Phosphopantothenoylcysteine synthetase (COG0452; EC 4.1.1.36;EC 6.3.2.5): Q5W_RS12530 (WP_009519127.1, 405 aa)
- CoaD, Phosphopantetheine adenylyltransferase (COG0669; EC 2.7.7.3): Q5W_RS15565 (WP_009519898.1, 170 aa)
- CoaE, Dephospho-CoA kinase (COG0237; EC 2.7.1.24): Q5W_RS25590 (WP_009516503.1, 202 aa)
Not found in this genome: GadA (COG0076), aPPS (COG1701), CoaA (COG1072), PanK (COG5146), PoK (COG1829), CAB4 (COG1019)

Pathway or system: Pantothenate/CoA biosynthesis.
